Organism: Lichenihabitans psoromatis PAMC 29148, genome GCF_004323635.1 (Alphaproteobacteria); 4 of 4 orthologous groups of one pathway present.

- SerA, Phosphoglycerate dehydrogenase (COG0111; EC 1.1.1.95): EY713_RS02055 (WP_131113342.1, 346 aa), EY713_RS09910 (WP_131114643.1, 311 aa), EY713_RS15915 (WP_131116555.1, 325 aa), EY713_RS19315 (WP_131118257.1, 526 aa), EY713_RS21435 (WP_245572827.1, 322 aa)
  (2R)-3-phosphoglycerate + NAD(+) = 3-phosphooxypyruvate + NADH + H(+)
- SerC, Phosphoserine aminotransferase (COG1932; EC 2.6.1.52): EY713_RS19310 (WP_131118254.1, 389 aa)
  (1) O-phospho-L-serine + 2-oxoglutarate = 3-phosphooxypyruvate + L-glutamate. (2) 4-(phosphooxy)-L-threonine + 2-oxoglutarate = (R)-3-hydroxy-2-oxo-4-phosphooxybutanoate + L-glutamate
- SerB, Phosphoserine phosphatase (COG0560; EC 3.1.3.3): EY713_RS01415 (WP_131113226.1, 302 aa)
  (1) O-phospho-L-serine + H2O = L-serine + phosphate. (2) O-phospho-D-serine + H2O = D-serine + phosphate
- GlyA, Glycine/serine hydroxymethyltransferase (COG0112; EC 2.1.2.1): EY713_RS17240 (WP_131119888.1, 436 aa)
  (6R)-5,10-methylene-5,6,7,8-tetrahydrofolate + glycine + H2O = (6S)-5,6,7,8-tetrahydrofolate + L-serine

Pathway or system: Serine biosynthesis.
